23S rRNA modification in Claveliimonas bilis c-25

Genome GCF_020892095.1 (Clostridia); 8 of 12 orthologous groups present.

- RlmH, 23S rRNA pseudoU1915 N3-methylase RlmH (COG1576; EC 2.1.1.177): EUBC25_RS00120 (WP_230106235.1, 159 aa)
  pseudouridine(1915) in 23S rRNA + S-adenosyl-L-methionine = N(3)-methylpseudouridine(1915) in 23S rRNA + S-adenosyl-L-homocysteine + H(+)
- RlmK, 23S rRNA G2069 N7-methylase RlmK or C1962 C5-methylase RlmI (COG1092; EC 2.1.1.264): EUBC25_RS02915 (WP_230106756.1, 399 aa), EUBC25_RS04625 (WP_230107024.1, 285 aa)
  guanosine(2069) in 23S rRNA + S-adenosyl-L-methionine = N(2)-methylguanosine(2069) in 23S rRNA + S-adenosyl-L-homocysteine + H(+)
- RlmL, 23S rRNA G2445 N2-methylase RlmL (COG0116; EC 2.1.1.173): EUBC25_RS08735 (WP_230105120.1, 388 aa), EUBC25_RS10410 (WP_230105421.1, 467 aa)
  guanosine(2445) in 23S rRNA + S-adenosyl-L-methionine = N(2)-methylguanosine(2445) in 23S rRNA + S-adenosyl-L-homocysteine + H(+)
- RlmN, 23S rRNA A2503 and tRNA A37 adenine C2-methylase RlmN (COG0820; EC 2.1.1.192): EUBC25_RS10555 (WP_230105444.1, 356 aa)
  (1) adenosine(2503) in 23S rRNA + 2 reduced [2Fe-2S]-[ferredoxin] + 2 S-adenosyl-L-methionine = 2-methyladenosine(2503) in 23S rRNA + 5'-deoxyadenosine + L-methionine + 2 oxidized [2Fe-2S]-[ferredoxin] + S-adenosyl-L-homocysteine. (2) adenosine(37) in tRNA + 2 reduced [2Fe-2S]-[ferredoxin] + 2 S-adenosyl-L-methionine = 2-methyladenosine(37) in tRNA + 5'-deoxyadenosine + L-methionine + 2 oxidized [2Fe-2S]-[ferredoxin] + S-adenosyl-L-homocysteine
- RlhA, 23S rRNA C2501 and tRNA U34 5'-hydroxylation protein RlhA/YrrN/YrrO (COG0826): EUBC25_RS06120 (WP_230107284.1, 283 aa), EUBC25_RS11950 (WP_230105707.1, 410 aa), EUBC25_RS13820 (WP_230106061.1, 760 aa)
- RluA, 23S rRNA- or tRNA-specific pseudouridine synthase RluA (COG0564; EC 5.4.99.28;EC 5.4.99.29): EUBC25_RS01395 (WP_230106473.1, 297 aa), EUBC25_RS07695 (WP_230104934.1, 260 aa), EUBC25_RS13935 (WP_230106082.1, 331 aa), EUBC25_RS14340 (WP_230106147.1, 304 aa)
  uridine(32) in tRNA = pseudouridine(32) in tRNA; uridine(746) in 23S rRNA = pseudouridine(746) in 23S rRNA
- MrnC, 23S rRNA maturation mini-RNase III (COG1939; EC 3.1.26.-): EUBC25_RS01230 (WP_230106444.1, 156 aa)
- YhaM, 23S rRNA maturation 3'-5' exoribonuclease YhaM (COG3481): EUBC25_RS08400 (WP_230105056.1, 313 aa)
Not found in this genome: RlmE (COG0293), RlmF (COG3129), RlmJ (COG2961), RlmM (COG2933)
